One subsystem of AGORA2 Photorhabdus luminescens H1 H1 C1, a genome-scale metabolic model of Photorhabdus luminescens H1 H1 C1, version 2.01: 5 reactions and 8 genes.
Reactions are grouped by the subsystem they have in other AGORA2 strains.

1. 8-amino-7-oxononanoate synthase, EC 2.3.1.47
   L-alanine + H+ + Pimeloyl-CoA <-> 8-Amino-7-oxononanoate + CO2 + CoA  (cytoplasm)
   Genes: C6H66_RS20520

2. adenosylmethionine-8-amino-7-oxononanoate transaminase, EC 2.6.1.62
   8-Amino-7-oxononanoate + S-Adenosyl-L-methionine <-> S-Adenosyl-4-methylthio-2-oxobutanoate + 7,8-Diaminononanoate  (cytoplasm)
   Genes: C6H66_RS20530

3. dethiobiotin synthase, EC 6.3.3.3
   ATP + CO2 + 7,8-Diaminononanoate -> ADP + Dethiobiotin + 3 H+ + phosphate  (cytoplasm)
   Genes: C6H66_RS09505 or C6H66_RS20510

4. Biotin synthase, EC 2.8.1.6
   S-Adenosyl-L-methionine + Dethiobiotin + Sulfur -> Biotin + 5-Deoxyadenosine + H+ + L-methionine  (cytoplasm)
   Genes: C6H66_RS20525

5. biotin-carboxyl-carrier-protein:carbon-dioxide ligase (ADP-forming)
   Holocarboxylase (biotin covalent bound to Lys residue of apoC) + ATP + Bicarbonate -> ADP + Carboxybiotin-carboxyl-carrier protein + H+ + phosphate  (cytoplasm)
   Genes: unknown gene and C6H66_RS01990 and C6H66_RS23000 and C6H66_RS01995

Genes: C6H66_RS20530, C6H66_RS20520, C6H66_RS01990, C6H66_RS23000, C6H66_RS01995, C6H66_RS20525, C6H66_RS09505, C6H66_RS20510

Subsystem: Biotin metabolism